Lipid metabolism > lipid degradation > glycerol metabolism > FAD-dependent glycerol-3-phosphate dehydrogenase
Zostera marina, MapMan bin assignment (PLAZA 5.0)

Identifier: 5.7.4.4
Parent bin: Lipid metabolism > lipid degradation > glycerol metabolism

Genes assigned to this bin (1):
- Zosma01g11090
